Pectin degradation in Polarella glacialis

Class: Glycan metabolism. Proteins placed by automatic annotation (unreviewed entries).

Other members. Genes: PGLA1383_LOCUS38830 (A0A813G8A7)
